Betaine biosynthesis via choline pathway in Vibrio tapetis subsp. tapetis

Class: Amine and polyamine biosynthesis. Proteins placed by automatic annotation (unreviewed entries).

Sub-pathway: betaine aldehyde from choline (cytochrome c reductase route)
Step 1 of 1: choline dehydrogenase (EC 1.1.99.1). Genes: betA (VTAP4600_B0192, A0A2N8ZIR9)
  choline + A = betaine aldehyde + AH2 [RHEA:17433]
